Pathway: Cyanoamino acid metabolism - Kocuria flava
KEGG pathway kfv00460
Organism: Kocuria flava (Prokaryotes > Bacteria > Actinomycetota > Kocuria)
Derived from the reference map by orthology, which does not show that the pathway is active here.
Class: Metabolism > Metabolism of other amino acids

Reactions
Formamide => Ammonia. Formamide + H2O <=> Formate + Ammonia (R00524, EC 3.5.1.49). Catalysed by formamidase: AS188_04840.
alpha-Aminopropiononitrile => Alanine. alpha-Aminopropiononitrile + 2 H2O <=> Alanine + Ammonia (R03542, EC 3.5.5.1). Catalysed by nitrilase: AS188_10360.
gamma-Amino-gamma-cyanobutanoate => Glutamate. gamma-Amino-gamma-cyanobutanoate + 2 H2O <=> Glutamate + Ammonia (R01887, EC 3.5.5.1). Catalysed by nitrilase: AS188_10360.
L-Asparagine => L-Aspartate. L-Asparagine + H2O <=> L-Aspartate + Ammonia (R00485, EC 3.5.1.1). Catalysed by L-asparaginase: AS188_03445.
3-Cyano-L-alanine => gamma-Glutamyl-beta-cyanoalanine. 3-Cyano-L-alanine + L-Glutamate <=> gamma-Glutamyl-beta-cyanoalanine + H2O (R03970, EC 2.3.2.2). Catalysed by gamma-glutamyltranspeptidase / glutathione hydrolase: AS188_01645.
3-Aminopropiononitrile => gamma-Glutamyl-beta-aminopropiononitrile. 3-Aminopropiononitrile + L-Glutamate <=> gamma-Glutamyl-beta-aminopropiononitrile + H2O (R03971, EC 2.3.2.2). Catalysed by gamma-glutamyltranspeptidase / glutathione hydrolase: AS188_01645.
Glycine <=> L-Serine. 5,10-Methylenetetrahydrofolate + Glycine + H2O <=> Tetrahydrofolate + L-Serine (R00945, EC 2.1.2.1). Catalysed by glycine hydroxymethyltransferase: AS188_00365, AS188_03530, AS188_06915.
